CTP biosynthesis via de novo pathway in Oceanicoccus sagamiensis

Class: Pyrimidine metabolism. Proteins placed by automatic annotation (unreviewed entries).

Sub-pathway: UDP from UMP (UMPK route)
Step 1 of 1: UMP kinase (EC 2.7.4.22). Genes: pyrH (BST96_13220, A0A1X9NAB4)
  UMP + ATP = UDP + ADP [RHEA:24400]

Sub-pathway: CTP from UDP
Step 2 of 2: CTP synthase (glutamine hydrolyzing) (EC 6.3.4.2). Genes: pyrG (BST96_00670, A0A1X9N6F6)
  UTP + L-glutamine + ATP + H2O = CTP + L-glutamate + ADP + phosphate + 2 H(+) [RHEA:26426]
  L-glutamine + H2O = L-glutamate + NH4(+) [RHEA:15889]
  UTP + NH4(+) + ATP = CTP + ADP + phosphate + 2 H(+) [RHEA:16597]
